# RNA processing > RNA surveillance > exosome complex > EXO9 core complex > component RRP41

Organism: Lupinus albus
Source: MapMan bin assignment (PLAZA 5.0)

Genes assigned to this bin (1):
- Lalb_Chr05g0217801

Identifier: 16.4.1.1.2
Parent bin: RNA processing > RNA surveillance > exosome complex > EXO9 core complex
